Organism: Pedobacter aquae. Proteins placed by automatic annotation (unreviewed entries).

Member: thymidylate synthase (EC 2.1.1.45). Genes: thyA (FYC62_03100, A0A5C0VFE8)
  dUMP + (6R)-5,10-methylene-5,6,7,8-tetrahydrofolate = 7,8-dihydrofolate + dTMP [RHEA:12104]

Pathway: dTTP biosynthesis (pyrimidine metabolism) in Pedobacter aquae.
